MapMan bin: Cell cycle organisation > DNA replication > preinitiation > helicase auxiliary factor (CDT1)
Species: Cucumis sativus L.
Database: MapMan bin assignment (PLAZA 5.0)
Identifier: 13.2.1.3
Parent bin: Cell cycle organisation > DNA replication > preinitiation

Genes assigned to this bin (6):
- CsaV3_1G007580
- CsaV3_3G022530
- CsaV3_3G022540
- CsaV3_3G043220
- CsaV3_7G024450
- CsaV3_7G024470
